Organism: Solanum tuberosum
Source: MapMan bin assignment (Mercator4 v7, UniTato)

Genes assigned to this bin (4):
Soltu.DM.01G021920, Soltu.DM.09G018170, Soltu.DM.06G033900, Soltu.DM.02G012080

MapMan bin: 12 > 4 > 2 > 2 > 4
Identifier: 12.4.2.2.4
Parent bin: 12 > 4 > 2 > 2
